Pathway: Pantothenate and CoA biosynthesis - Pseudoblastomonas marina
KEGG pathway bmaa00770
Organism: Pseudoblastomonas marina (Prokaryotes > Bacteria > Alphaproteobacteria > Pseudoblastomonas)
Derived from the reference map by orthology, which does not show that the pathway is active here.
Class: Metabolism > Metabolism of cofactors and vitamins

Coenzyme A biosynthesis, pantothenate => CoA (module M00120, complete in this genome)
1. Pantothenate => D-4'-Phosphopantothenate. ATP + Pantothenate <=> ADP + D-4'-Phosphopantothenate (R03018, EC 2.7.1.33). Catalysed by type III pantothenate kinase: T8S45_04275.
2. D-4'-Phosphopantothenate => (R)-4'-Phosphopantothenoyl-L-cysteine. CTP + D-4'-Phosphopantothenate + L-Cysteine <=> CMP + Diphosphate + (R)-4'-Phosphopantothenoyl-L-cysteine (R04231, EC 6.3.2.5). Catalysed by phosphopantothenoylcysteine decarboxylase / phosphopantothenate---cysteine ligase: T8S45_00835.
3. (R)-4'-Phosphopantothenoyl-L-cysteine => Pantetheine 4'-phosphate. (R)-4'-Phosphopantothenoyl-L-cysteine <=> Pantetheine 4'-phosphate + CO2 (R03269, EC 4.1.1.36). Catalysed by phosphopantothenoylcysteine decarboxylase / phosphopantothenate---cysteine ligase: T8S45_00835.
4. Pantetheine 4'-phosphate <=> Dephospho-CoA. ATP + Pantetheine 4'-phosphate <=> Diphosphate + Dephospho-CoA (R03035, EC 2.7.7.3). Catalysed by pantetheine-phosphate adenylyltransferase: coaD (T8S45_03385).
5. Dephospho-CoA => CoA. ATP + Dephospho-CoA <=> ADP + CoA (R00130, EC 2.7.1.24). Catalysed by dephospho-CoA kinase: coaE (T8S45_11825).

Pantothenate biosynthesis, valine/L-aspartate => pantothenate (module M00119, partly present)
1. L-Valine <=> 3-Methyl-2-oxobutanoic acid. L-Valine + 2-Oxoglutarate <=> 3-Methyl-2-oxobutanoic acid + L-Glutamate (R01214, EC 2.6.1.42). Catalysed by branched-chain amino acid aminotransferase: T8S45_07455.
2. 3-Methyl-2-oxobutanoic acid => 2-Dehydropantoate. 5,10-Methylenetetrahydrofolate + 3-Methyl-2-oxobutanoic acid + H2O <=> Tetrahydrofolate + 2-Dehydropantoate (R01226, EC 2.1.2.11). Catalysed by 3-methyl-2-oxobutanoate hydroxymethyltransferase: panB (T8S45_04515).
3. 2-Dehydropantoate <=> (R)-Pantoate. Reaction R02472. No gene is listed for this step.
4. New starting compound: L-Aspartate => beta-Alanine. Reaction R00489. No gene is listed for this step.
5. (R)-Pantoate + beta-Alanine => Pantothenate. ATP + (R)-Pantoate + beta-Alanine <=> AMP + Diphosphate + Pantothenate (R02473, EC 6.3.2.1). Catalysed by pantoate--beta-alanine ligase: panC (T8S45_11105).

Further reactions
Pantetheine 4'-phosphate <=> Dephospho-CoA. Dephospho-CoA + H2O <=> Pantetheine 4'-phosphate + AMP (R03036, EC 3.6.1.9). Catalysed by nucleoside triphosphate diphosphatase: mazG (T8S45_04060).
CoA + Apo-[acyl-carrier protein] => Acyl-carrier protein + Adenosine 3',5'-bisphosphate. CoA + Apo-[acyl-carrier protein] <=> Adenosine 3',5'-bisphosphate + Acyl-carrier protein (R01625, EC 2.7.8.7). Catalysed by holo-[acyl-carrier protein] synthase: acpS (T8S45_00435).
Pyruvate => (S)-2-Acetolactate. (S)-2-Acetolactate + CO2 <=> 2 Pyruvate (R00226, EC 2.2.1.6). Catalysed by acetolactate synthase I/II/III large subunit: T8S45_05690, T8S45_10220.
Pantetheine => Pantetheine 4'-phosphate. ATP + Pantetheine <=> ADP + Pantetheine 4'-phosphate (R02971, EC 2.7.1.33). Catalysed by type III pantothenate kinase: T8S45_04275.
N-((R)-Pantothenoyl)-L-cysteine => (R)-4'-Phosphopantothenoyl-L-cysteine. ATP + N-((R)-Pantothenoyl)-L-cysteine <=> ADP + (R)-4'-Phosphopantothenoyl-L-cysteine (R04391, EC 2.7.1.33). Catalysed by type III pantothenate kinase: T8S45_04275.

Modules complete in this genome
Coenzyme A biosynthesis, pantothenate => CoA (M00120)
